Quinolate metabolism in Pan paniscus

Class: Secondary metabolite metabolism. Proteins placed by automatic annotation (unreviewed entries).

Member: aminocarboxymuconate-semialdehyde decarboxylase (EC 4.1.1.45). Genes: ENSPPAG00000039483.1 (A0A2R9BUU5)
  (2Z,4Z)-2-amino-3-carboxymuconate 6-semialdehyde + H(+) = 2-aminomuconate 6-semialdehyde + CO2 [RHEA:16557]
